A KEGG organism pathway
Organism: Ovis canadensis (bighorn sheep) (Eukaryotes > Animals > Mammals > Artiodactyla)
Derived from the reference map by orthology, which does not show that the pathway is active here.
Only part of this genome's gene assignments is listed here.

Interactions and regulation (reference wiring, genes placed by orthology):
Estradiol-17beta binds ESR1.
GNAS/138417600 [GNAS] activates SRC and ADCY1 group (ADCY1, ADCY2, ADCY3, ADCY4, ADCY5, ADCY6, ADCY7, ADCY8, ADCY9).
SRC activates MMP2.
ADCY1 group activates 3',5'-Cyclic AMP.
3',5'-Cyclic AMP activates PRKACA/PRKACB.
PRKACA/PRKACB inhibits RAF1.
RAF1 activates MAP2K1/MAP2K2.
MAP2K1/MAP2K2 activates MAPK1/MAPK3.
MAPK1/MAPK3 activates ESR1 and CREB1 group (CREB1, ATF4, CREB3L4, CREB3L1, CREB3, CREB3L2, CREB3L3, CREB5, ATF6B, 138445340 [ATF4]) by phosphorylation.
ESR1 binds FOS/JUN/SP1.
The complex of NCOA1/NCOA2/NCOA3 + ESR1 induces expression of BCL2, EBAG9, KRT20 group (KRT20, KRT40, KRT34, KRT32, KRT35, KRT36, KRT9, KRT24, KRT26, KRT25, KRT10, KRT12, KRT27, KRT28, KRT23, KRT13, KRT15, KRT19, KRT39, KRT18, 138414734 [KRT1], 138414735 [KRT1], 138414737 [KRT1], 138414738 [KRT1], 138414743 [KRT1], 138414744 [KRT1], 138415212 [KRT1], 138415476 [KRT1]) and PGR.
The complex of NCOA1/NCOA2/NCOA3 + ESR1 induces expression of PGR.
EGFR activates SHC1 group (SHC1, SHC2, SHC3, SHC4) and PIK3CD group (PIK3CD, PIK3CA, PIK3CB, PIK3R1, PIK3R2, PIK3R3).
SHC1 group activates GRB2.
GRB2 activates SOS1/SOS2.
SOS1/SOS2 activates KRAS/NRAS.
KRAS/NRAS activates RAF1.
PIK3CD group indirectly activates AKT3/AKT2/AKT1.
POMC activates OPRM1.
OPRM1 activates GNAI2/GNAI3/GNAI1.
GNAI2/GNAI3/GNAI1 activates KCNJ3/KCNJ9/KCNJ5.
GNAQ activates PLCB1 group (PLCB1, PLCB4, PLCB3, PLCB2).
PLCB1 group activates Diacylglycerol and D-myo-Inositol 1,4,5-trisphosphate.
D-myo-Inositol 1,4,5-trisphosphate activates ITPR1/ITPR2.
Diacylglycerol activates PRKCD.
PRKCD activates ADCY1 group.
PRKACA/PRKACB inhibits KCNJ3/KCNJ9/KCNJ5.
PRKACA/PRKACB activates CREB1 group by phosphorylation.
Calcium cation activates CALML6 group (CALML6, CALM3, CALM2, CALML4, CALM1, 138417866 [CALM], 138930981 [CALM]).
CALML6 group activates NOS3.
NOS3 activates Nitric oxide.
Nitric oxide activates CREB1 group.
Estradiol-17beta activates ESR1.
ESR1 activates SRC.
SRC activates PIK3CD group and KRAS/NRAS.
AKT3/AKT2/AKT1 activates NOS3.

Genes:
PIK3CD (138416502): phosphatidylinositol-4,5-bisphosphate 3-kinase catalytic subunit alpha/beta/delta [K00922; EC 2.7.1.153]
PIK3CA (138423491): phosphatidylinositol-4,5-bisphosphate 3-kinase catalytic subunit alpha/beta/delta [K00922; EC 2.7.1.153]
PIK3CB (138425832): phosphatidylinositol-4,5-bisphosphate 3-kinase catalytic subunit alpha/beta/delta [K00922; EC 2.7.1.153]
MMP2 (138419782): matrix metalloproteinase-2 (gelatinase A) [K01398; EC 3.4.24.24]
BCL2 (138428422): apoptosis regulator Bcl-2 [K02161]
CALML6 (138415838): calmodulin [K02183]
138417866: calmodulin [K02183]
CALM3 (138418203): calmodulin [K02183]
CALM2 (138436962): calmodulin [K02183]
CALML4 (138443328): calmodulin [K02183]
CALM1 (138443945): calmodulin [K02183]
138930981: calmodulin [K02183]
PIK3R1 (138421834): phosphoinositide-3-kinase regulatory subunit alpha/beta/delta [K02649]
PIK3R2 (138440105): phosphoinositide-3-kinase regulatory subunit alpha/beta/delta [K02649]
PIK3R3 (138440360): phosphoinositide-3-kinase regulatory subunit alpha/beta/delta [K02649]
SOS1 (138437019): son of sevenless [K03099]
SOS2 (138443553): son of sevenless [K03099]
OPRM1 (138445009): mu-type opioid receptor [K04215]
PRKACA (138440826): protein kinase A [K04345; EC 2.7.11.11]
PRKACB (138443585): protein kinase A [K04345; EC 2.7.11.11]
EGFR (138424380): epidermal growth factor receptor [K04361; EC 2.7.10.1]
GRB2 (138414544): growth factor receptor-bound protein 2 [K04364]
RAF1 (138424298): RAF proto-oncogene serine/threonine-protein kinase [K04366; EC 2.7.11.1]
MAP2K1 (138444295): mitogen-activated protein kinase kinase 1 [K04368; EC 2.7.12.2]
MAP2K2 (138440265): mitogen-activated protein kinase kinase 2 [K04369; EC 2.7.12.2]
MAPK1 (138422868): mitogen-activated protein kinase 1/3 [K04371; EC 2.7.11.24]
MAPK3 (138428981): mitogen-activated protein kinase 1/3 [K04371; EC 2.7.11.24]
ATF4 (138437921): cyclic AMP-dependent transcription factor ATF-4 [K04374]
138445340: cyclic AMP-dependent transcription factor ATF-4 [K04374]
FOS (138443198): proto-oncogene protein c-fos [K04379]
JUN (138441758): transcription factor AP-1 [K04448]
AKT3 (138416431): RAC serine/threonine-protein kinase [K04456; EC 2.7.11.1]
AKT2 (138418135): RAC serine/threonine-protein kinase [K04456; EC 2.7.11.1]
AKT1 (138423522): RAC serine/threonine-protein kinase [K04456; EC 2.7.11.1]
GNAI2 (138424379): guanine nucleotide-binding protein G(i) subunit alpha [K04630]
GNAI3 (138432154): guanine nucleotide-binding protein G(i) subunit alpha [K04630]
GNAI1 (138439242): guanine nucleotide-binding protein G(i) subunit alpha [K04630]
GNAS (138417599): guanine nucleotide-binding protein G(s) subunit alpha [K04632]
138417600: guanine nucleotide-binding protein G(s) subunit alpha [K04632]
GNAQ (138433510): guanine nucleotide-binding protein G(q) subunit alpha [K04634]
SP1 (138435734): transcription factor Sp1 [K04684]
ITPR1 (138424611): inositol 1,4,5-triphosphate receptor type 1 [K04958]
ITPR2 (138437716): inositol 1,4,5-triphosphate receptor type 2 [K04959]
KCNJ3 (138432808): potassium inwardly-rectifying channel subfamily J member 3 [K04997]
KCNJ5 (138426434): potassium inwardly-rectifying channel subfamily J member 5 [K04999]
KCNJ9 (138416428): potassium inwardly-rectifying channel subfamily J member 9 [K05002]
POMC (138438076): proopiomelanocortin [K05228]
SRC (138417162): tyrosine-protein kinase Src [K05704; EC 2.7.10.2]
PLCB1 (138416905): phosphatidylinositol phospholipase C, beta [K05858; EC 3.1.4.11]
PLCB4 (138416907): phosphatidylinositol phospholipase C, beta [K05858; EC 3.1.4.11]
PLCB3 (138426985): phosphatidylinositol phospholipase C, beta [K05858; EC 3.1.4.11]
PLCB2 (138443504): phosphatidylinositol phospholipase C, beta [K05858; EC 3.1.4.11]
CREB1 (138434151): cyclic AMP-responsive element-binding protein 1 [K05870]
PRKCD (138424516): novel protein kinase C delta type [K06068; EC 2.7.11.13]
SHC1 (138433234): SHC-transforming protein 1 [K06279]
KRT20 (138414703): type I keratin, acidic [K07604]
KRT40 (138414704): type I keratin, acidic [K07604]
138414734: type I keratin, acidic [K07604]
138414735: type I keratin, acidic [K07604]
KRT34 (138414736): type I keratin, acidic [K07604]
138414737: type I keratin, acidic [K07604]
138414738: type I keratin, acidic [K07604]
KRT32 (138414739): type I keratin, acidic [K07604]
KRT35 (138414740): type I keratin, acidic [K07604]
KRT36 (138414741): type I keratin, acidic [K07604]
KRT9 (138414742): type I keratin, acidic [K07604]
138414743: type I keratin, acidic [K07604]
138414744: type I keratin, acidic [K07604]
KRT24 (138415193): type I keratin, acidic [K07604]
KRT26 (138415194): type I keratin, acidic [K07604]
KRT25 (138415195): type I keratin, acidic [K07604]
KRT10 (138415197): type I keratin, acidic [K07604]
KRT12 (138415198): type I keratin, acidic [K07604]
KRT27 (138415199): type I keratin, acidic [K07604]
KRT28 (138415200): type I keratin, acidic [K07604]
KRT23 (138415202): type I keratin, acidic [K07604]
KRT13 (138415209): type I keratin, acidic [K07604]
KRT15 (138415210): type I keratin, acidic [K07604]
KRT19 (138415211): type I keratin, acidic [K07604]
138415212: type I keratin, acidic [K07604]
KRT39 (138415473): type I keratin, acidic [K07604]
138415476: type I keratin, acidic [K07604]
KRT18 (138435746): type I keratin, acidic [K07604]
KRAS (138437725): GTPase KRas [K07827]
NRAS (138446533): GTPase NRas [K07828]
ADCY1 (138438866): adenylate cyclase 1 [K08041; EC 4.6.1.1]
ADCY2 (138421786): adenylate cyclase 2 [K08042; EC 4.6.1.1]
ADCY3 (138436714): adenylate cyclase 3 [K08043; EC 4.6.1.1]
ADCY4 (138443374): adenylate cyclase 4 [K08044; EC 4.6.1.1]
ADCY5 (138421320): adenylate cyclase 5 [K08045; EC 4.6.1.1]
ADCY6 (138435803): adenylate cyclase 6 [K08046; EC 4.6.1.1]
ADCY7 (138418442): adenylate cyclase 7 [K08047; EC 4.6.1.1]
ADCY8 (138446174): adenylate cyclase 8 [K08048; EC 4.6.1.1]
ADCY9 (138429305): adenylate cyclase 9 [K08049; EC 4.6.1.1]
ESR1 (138445001): estrogen receptor alpha [K08550]
PGR (138421077): progesterone receptor [K08556]
CREB5 (138438823): cyclic AMP-responsive element-binding protein 5 [K09047]
CREB3L4 (138415003): cyclic AMP-responsive element-binding protein 3 [K09048]
CREB3L1 (138420682): cyclic AMP-responsive element-binding protein 3 [K09048]
CREB3 (138433482): cyclic AMP-responsive element-binding protein 3 [K09048]
CREB3L2 (138439539): cyclic AMP-responsive element-binding protein 3 [K09048]
CREB3L3 (138440262): cyclic AMP-responsive element-binding protein 3 [K09048]
ATF6B (138425510): cyclic AMP-dependent transcription factor ATF-6 beta [K09049]
NCOA1 (138436713): nuclear receptor coactivator 1 [K09101; EC 2.3.1.48]
HSP90B1 (138437607): heat shock protein 90kDa beta [K09487]
FKBP5 (138425838): FK506-binding protein 4/5 [K09571; EC 5.2.1.8]
FKBP4 (138436051): FK506-binding protein 4/5 [K09571; EC 5.2.1.8]
NCOA2 (138445822): nuclear receptor coactivator 2 [K11255]
NCOA3 (138417790): nuclear receptor coactivator 3 [K11256; EC 2.3.1.48]
NOS3 (138438973): nitric-oxide synthase, endothelial [K13242; EC 1.14.13.39]
SHC2 (138440337): SHC-transforming protein 2 [K17447]
SHC3 (138433278): SHC-transforming protein 3 [K17448]
SHC4 (138443713): SHC-transforming protein 4 [K17449]
EBAG9 (138446271): estrogen receptor-binding fragment-associated gene 9 protein [K22455]

The pathway described above: Estrogen signaling pathway - Ovis canadensis (bighorn sheep)
KEGG pathway ocan04915
Class: Organismal Systems > Endocrine system

Estrogens are steroid hormones that regulate a plethora of physiological processes in mammals, including reproduction, cardiovascular protection, bone integrity, cellular homeostasis, and behavior. Estrogen mediates its cellular actions through two signaling pathways classified as "nuclear-initiated steroid signaling" and "membrane-initiated steroid signaling". In the "nuclear" pathway, estrogen binds either ERalpha or ERbeta, which in turn translocates to the nucleus, binds DNA at ERE elements and activates the expression of ERE-dependent genes. In "membrane" pathway, Estrogen can exert its actions through a subpopulation of ER at the plasma membrane (mER) or novel G-protein coupled E2 receptors (GPER). Upon activation of these receptors various signaling pathways (i.e. Ca2+, cAMP, protein kinase cascades) are rapidly activated and ultimately influence downstream transcription factors.
